Organism: Oropetium thomaeum
Source: MapMan bin assignment (PLAZA 5.0)

Genes assigned to this bin (1):
- Ot_Chr9_g20307

MapMan bin: Cellular respiration > oxidative phosphorylation > cytochrome c oxidase complex > accessory assembly components > component COX15
Identifier: 2.4.5.2.3
Parent bin: Cellular respiration > oxidative phosphorylation > cytochrome c oxidase complex > accessory assembly components
